# Protein biosynthesis > ribosome biogenesis > large ribosomal subunit (LSU) > LSU processome > pre-60S ribosomal subunit nuclear assembly > assembly factor (SSF1)

Organism: Oryza sativa ssp. indica
Source: MapMan bin assignment (PLAZA 5.0)

Genes assigned to this bin (1):
- OsR498G0305924100.01

Identifier: 17.1.2.2.1.1
Parent bin: Protein biosynthesis > ribosome biogenesis > large ribosomal subunit (LSU) > LSU processome > pre-60S ribosomal subunit nuclear assembly
